Pyrimidine synthesis in Photobacterium phosphoreum
Subsystem of Photobacterium_phosphoreum_S20_bc16_testmultiplegenomes (TheMEMOLab/SalmonMicrobialGenomeAtlas_SMGA), a genome-scale metabolic model of Photobacterium phosphoreum. It holds 22 reactions and 11 genes.

1. Carbamoyl-Phosphate Synthase (Glutamine-Hydrolysing), EC 6.3.5.5
   2 ATP + L-glutamine + H2O + Bicarbonate => 2 ADP + Carbamoyl phosphate + L-glutamate + 2 H+ + phosphate  (cytosol)
   Genes: (Photobacterium_phosphoreum_S20_bc16__testmultiplegenomes.RAST.CDS.1312 or Photobacterium_phosphoreum_S20_bc16__testmultiplegenomes.RAST.CDS.1311) and Photobacterium_phosphoreum_S20_bc16__testmultiplegenomes.RAST.CDS.1310

2. aspartate carbamoyltransferase, EC 2.1.3.2
   L-aspartate + Carbamoyl phosphate => N-Carbamoyl-L-aspartate + H+ + phosphate  (cytosol)
   Genes: Photobacterium_phosphoreum_S20_bc16__testmultiplegenomes.RAST.CDS.1423 or Photobacterium_phosphoreum_S20_bc16__testmultiplegenomes.RAST.CDS.1424

3. Dihydroorotase, EC 3.5.2.3
   (S)-dihydroorotate + H2O <=> N-Carbamoyl-L-aspartate + H+  (cytosol)
   Genes: Photobacterium_phosphoreum_S20_bc16__testmultiplegenomes.RAST.CDS.697

4. CTP Synthase (Glutamine), EC 6.3.4.2
   ATP + L-glutamine + H2O + UTP => ADP + CTP + L-glutamate + 2 H+ + phosphate  (cytosol)
   Genes: Photobacterium_phosphoreum_S20_bc16__testmultiplegenomes.RAST.CDS.2278

5. dihydoorotic acid dehydrogenase (quinone8)
   (S)-dihydroorotate + Ubiquinone-8 => Orotate + Ubiquinol-8  (cytosol)
   Genes: Photobacterium_phosphoreum_S20_bc16__testmultiplegenomes.RAST.CDS.303

6. Orotidine-5-phosphate pyrophosphate phosphoribosyltransferase
   Orotate + 5-Phospho-alpha-D-ribose 1-diphosphate => Orotidine 5-phosphate + Diphosphate  (cytosol)
   Genes: Photobacterium_phosphoreum_S20_bc16__testmultiplegenomes.RAST.CDS.1928

7. Orotidine-5-Phosphate Decarboxylase, EC 4.1.1.23
   H+ + Orotidine 5-phosphate => CO2 + UMP  (cytosol)
   Genes: Photobacterium_phosphoreum_S20_bc16__testmultiplegenomes.RAST.CDS.731

8. dihydroorotic acid (menaquinone-8)
   (S)-dihydroorotate + Menaquinone 8 => Menaquinol 8 + Orotate  (cytosol)
   Genes: Photobacterium_phosphoreum_S20_bc16__testmultiplegenomes.RAST.CDS.303

9. Uridine Kinase (ATP:Uridine), EC 2.7.1.213, 2.7.1.48
   ATP + Uridine => ADP + H+ + UMP  (cytosol)
   Genes: Photobacterium_phosphoreum_S20_bc16__testmultiplegenomes.RAST.CDS.2761

10. cytidine kinase (dCTP:Cytidine)
   Cytidine + dCTP => CMP + dCDP + H+  (cytosol)
   Genes: Photobacterium_phosphoreum_S20_bc16__testmultiplegenomes.RAST.CDS.2761

11. cytidine kinase (dUTP:Cytidine)
   Cytidine + dUTP => CMP + dUDP + H+  (cytosol)
   Genes: Photobacterium_phosphoreum_S20_bc16__testmultiplegenomes.RAST.CDS.2761

12. cytidine kinase (dATP:Cytidine)
   Cytidine + dATP => CMP + dADP + H+  (cytosol)
   Genes: Photobacterium_phosphoreum_S20_bc16__testmultiplegenomes.RAST.CDS.2761

13. cytidine kinase (dGTP:Cytidine)
   Cytidine + dGTP => CMP + dGDP + H+  (cytosol)
   Genes: Photobacterium_phosphoreum_S20_bc16__testmultiplegenomes.RAST.CDS.2761

14. cytidine kinase (dTTP:Cytidine)
   Cytidine + dTTP => CMP + dTDP + H+  (cytosol)
   Genes: Photobacterium_phosphoreum_S20_bc16__testmultiplegenomes.RAST.CDS.2761

15. uridine kinase (GTP:Uridine), EC 2.7.1.48
   GTP + Uridine => GDP + H+ + UMP  (cytosol)
   Genes: Photobacterium_phosphoreum_S20_bc16__testmultiplegenomes.RAST.CDS.2761

16. uridine kinase (ITP:Uridine), EC 2.7.1.48
   ITP(3-) + Uridine => H+ + IDP(3-) + UMP  (cytosol)
   Genes: Photobacterium_phosphoreum_S20_bc16__testmultiplegenomes.RAST.CDS.2761

17. uridine kinase (UTP:Uridine)
   Uridine + UTP => H+ + UDP + UMP  (cytosol)
   Genes: Photobacterium_phosphoreum_S20_bc16__testmultiplegenomes.RAST.CDS.2761

18. uridine kinase (dCTP:Uridine)
   dCTP + Uridine => dCDP + H+ + UMP  (cytosol)
   Genes: Photobacterium_phosphoreum_S20_bc16__testmultiplegenomes.RAST.CDS.2761

19. uridine kinase (dUTP:Uridine)
   dUTP + Uridine => dUDP + H+ + UMP  (cytosol)
   Genes: Photobacterium_phosphoreum_S20_bc16__testmultiplegenomes.RAST.CDS.2761

20. uridine kinase (dATP:Uridine)
   dATP + Uridine => dADP + H+ + UMP  (cytosol)
   Genes: Photobacterium_phosphoreum_S20_bc16__testmultiplegenomes.RAST.CDS.2761

21. uridine kinase (dGTP:Uridine)
   dGTP + Uridine => dGDP + H+ + UMP  (cytosol)
   Genes: Photobacterium_phosphoreum_S20_bc16__testmultiplegenomes.RAST.CDS.2761

22. uridine kinase (dTTP:Uridine)
   dTTP + Uridine => dTDP + H+ + UMP  (cytosol)
   Genes: Photobacterium_phosphoreum_S20_bc16__testmultiplegenomes.RAST.CDS.2761